# RNA degradation - Haliangium ochraceum
KEGG pathway hoh03018
Organism: Haliangium ochraceum (Prokaryotes > Bacteria > Myxococcota > Haliangium)
Derived from the reference map by orthology, which does not show that the pathway is active here.
Class: Genetic Information Processing > Folding, sorting and degradation

[Genes]
Hoch_2249: enolase [K01689; EC 4.2.1.11]
Hoch_3847: polyribonucleotide nucleotidyltransferase [K00962; EC 2.7.7.8]
Hoch_0328: DEAD/DEAH box helicase domain protein [K11927; EC 5.6.2.7]
Hoch_4960: ribonuclease R [K12573; EC 3.1.13.1]
Hoch_3753: DEAD/DEAH box helicase domain protein [K05592; EC 5.6.2.7]
Hoch_2541: ATP-dependent DNA helicase, RecQ family [K03654; EC 5.6.2.4]
Hoch_3149: ATP-dependent DNA helicase, RecQ family [K03654; EC 5.6.2.4]
Hoch_6833: ATP-dependent DNA helicase, RecQ family [K03654; EC 5.6.2.4]
Hoch_0114: metal dependent phosphohydrolase [K18682; EC 3.1.-.-]
Hoch_2188: metal dependent phosphohydrolase [K18682; EC 3.1.-.-]
Hoch_0242: Heat shock protein 70 [K04043]
Hoch_0392: Heat shock protein 70 [K04043]
Hoch_0424: Heat shock protein 70 [K04043]
Hoch_2552: chaperone protein DnaK [K04043]
Hoch_3642: Heat shock protein 70 [K04043]
Hoch_4793: chaperone protein DnaK [K04043]
Hoch_6054: Heat shock protein 70 [K04043]
Hoch_5367: chaperonin GroEL [K04077; EC 5.6.1.7]
Hoch_6589: chaperonin GroEL [K04077; EC 5.6.1.7]
Hoch_1780: Polyphosphate kinase [K00937; EC 2.7.4.1]
Hoch_6049: poly(A) polymerase [K00970; EC 2.7.7.19]
Hoch_6813: metal dependent phosphohydrolase [K00970; EC 2.7.7.19]
